L-lysine degradation via saccharopine pathway in Tianweitania populi

Class: Amino-acid degradation. Proteins placed by automatic annotation (unreviewed entries).

Sub-pathway: glutaryl-CoA from L-lysine
Step 6 of 6: dihydrolipoyllysine-residue succinyltransferase (EC 2.3.1.61). Genes: sucB (GCM10016234_28850, A0A8J3DRP6)
  N(6)-[(R)-dihydrolipoyl]-L-lysyl-[protein] + succinyl-CoA = N(6)-[(R)-S(8)-succinyldihydrolipoyl]-L-lysyl-[protein] + CoA [RHEA:15213]
